Organism: Gossypium lobatum. Proteins placed by automatic annotation (unreviewed entries).

Other members. Genes: Golob_020991 (A0A7J8LC38), Golob_020990 (A0A7J8LC42)

Pathway: protein sumoylation (protein modification) in Gossypium lobatum.
